Organism: Zostera marina. Proteins placed by automatic annotation (unreviewed entries).

Sub-pathway: L-threonine from L-aspartate
Step 1 of 5: aspartate kinase (EC 2.7.2.4). Genes: ZOSMA_11G00180 (A0A0K9Q399)
  L-aspartate + ATP = 4-phospho-L-aspartate + ADP [RHEA:23776]
Step 1 of 5: aspartate kinase (EC 2.7.2.4); homoserine dehydrogenase (EC 1.1.1.3). Genes: ZOSMA_19G01310 (A0A0K9PQP2)
  L-aspartate + ATP = 4-phospho-L-aspartate + ADP [RHEA:23776]
  L-homoserine + NAD(+) = L-aspartate 4-semialdehyde + NADH + H(+) [RHEA:15757]
  L-homoserine + NADP(+) = L-aspartate 4-semialdehyde + NADPH + H(+) [RHEA:15761]
Step 2 of 5: aspartate-semialdehyde dehydrogenase (EC 1.2.1.11). Genes: ZOSMA_66G00110 (A0A0K9NS48)
  L-aspartate 4-semialdehyde + phosphate + NADP(+) = 4-phospho-L-aspartate + NADPH + H(+) [RHEA:24284]
Step 3 of 5: homoserine dehydrogenase (EC 1.1.1.3). Genes: ZOSMA_243G00020 (A0A0K9PGS9)
  L-homoserine + NADP(+) = L-aspartate 4-semialdehyde + NADPH + H(+) [RHEA:15761]
Step 4 of 5: homoserine kinase (EC 2.7.1.39). Genes: ZOSMA_81G00270 (A0A0K9NPA3)
  L-homoserine + ATP = O-phospho-L-homoserine + ADP + H(+) [RHEA:13985]

Pathway: L-threonine biosynthesis (amino-acid biosynthesis) in Zostera marina.
